Lipopolysaccharide biosynthesis in Cereibacter sphaeroides 2.4.1

Class: Bacterial outer membrane biogenesis. Proteins placed by automatic annotation (unreviewed entries).

Member: 3-deoxy-8-phosphooctulonate synthase (EC 2.5.1.55). Genes: kdsA (RSP_3849, Q3HKN7)
  D-arabinose 5-phosphate + phosphoenolpyruvate + H2O = 3-deoxy-alpha-D-manno-2-octulosonate-8-phosphate + phosphate [RHEA:14053]
